One subsystem of EMBL GEMs Azoarcus olearius DQS4, a genome-scale metabolic model of Azoarcus olearius DQS4: 4 reactions and 6 genes.
The model file names no subsystems; reactions are grouped by the subsystem or pathway that their identifiers have in BiGG, VMH, KEGG or MetaCyc, so a group may be only a fragment of its pathway.

- L-Glutamine + H2O -> L-Glutamate + Ammonium in the periplasm. Glutaminase (EC 6.3.5.5), encoded by WP_065339536.1.
- ATP + L-Glutamate + Ammonium -> ADP + L-Glutamine + H+ + Phosphate in the cytosol. Glutamine synthetase (EC 6.3.1.2), encoded by WP_011764472.1 or WP_011766735.1.
- L-Glutamine + H2O -> L-Glutamate + Ammonium in the cytosol. Glutaminase (EC 6.3.5.5), encoded by WP_065339537.1.
- 2-Oxoglutarate + L-Glutamine + H+ + NADPH -> 2 L-Glutamate + NADP+ in the cytosol. Glutamate synthase (NADPH) (EC 1.4.1.13), encoded by WP_065341388.1 and WP_065341389.1.

Subsystem: Glutamate metabolism